Clusters of the STRING functional association network
Organism: Pichia membranifaciens NRRL Y-2026

Mixed, incl. RAF-independent MAPK1/3 activation, and VEGFR2 mediated cell proliferation: PICMEDRAFT_24325, PICMEDRAFT_17721, PICMEDRAFT_16853, PICMEDRAFT_16839, PICMEDRAFT_73287, PICMEDRAFT_168427, PICMEDRAFT_35190, PICMEDRAFT_17351, PICMEDRAFT_34010, PICMEDRAFT_17183, PICMEDRAFT_58958, PICMEDRAFT_15175, PICMEDRAFT_57939, PICMEDRAFT_15104, PICMEDRAFT_32194, PICMEDRAFT_22933, PICMEDRAFT_71885, PICMEDRAFT_20389, PICMEDRAFT_25761, PICMEDRAFT_14280, PICMEDRAFT_70444, PICMEDRAFT_22878, PICMEDRAFT_39466, PICMEDRAFT_71073, PICMEDRAFT_71078
RAF-independent MAPK1/3 activation, and Cell wall integrity MAPK cascade: PICMEDRAFT_24325, PICMEDRAFT_17721, PICMEDRAFT_16853, PICMEDRAFT_16839, PICMEDRAFT_73287, PICMEDRAFT_168427, PICMEDRAFT_35190, PICMEDRAFT_34010, PICMEDRAFT_17183, PICMEDRAFT_15175, PICMEDRAFT_57939, PICMEDRAFT_15104, PICMEDRAFT_32194, PICMEDRAFT_22933, PICMEDRAFT_71885, PICMEDRAFT_20389, PICMEDRAFT_70444, PICMEDRAFT_71078
CDP-choline pathway, and Phosphonate and phosphinate metabolism: PICMEDRAFT_74373, PICMEDRAFT_16980, PICMEDRAFT_52637, PICMEDRAFT_27172, PICMEDRAFT_71650
Autophagy - other, and Organic cation transport: PICMEDRAFT_74311, PICMEDRAFT_13355, PICMEDRAFT_26723, PICMEDRAFT_12684, PICMEDRAFT_35443, PICMEDRAFT_59983, PICMEDRAFT_73999, PICMEDRAFT_25938, PICMEDRAFT_150499, PICMEDRAFT_17324, PICMEDRAFT_28067, PICMEDRAFT_68347, PICMEDRAFT_72391, PICMEDRAFT_71432, PICMEDRAFT_114024, PICMEDRAFT_15071, PICMEDRAFT_15417, PICMEDRAFT_15799, PICMEDRAFT_26660, PICMEDRAFT_15888, PICMEDRAFT_31019, PICMEDRAFT_56636, PICMEDRAFT_27168, PICMEDRAFT_15915, PICMEDRAFT_14392, PICMEDRAFT_70106, PICMEDRAFT_75262, PICMEDRAFT_70611, PICMEDRAFT_14603, PICMEDRAFT_14653, PICMEDRAFT_14557, PICMEDRAFT_14905
Autophagy - other, and Glycoside hydrolase, family 76: PICMEDRAFT_13355, PICMEDRAFT_26723, PICMEDRAFT_12684, PICMEDRAFT_35443, PICMEDRAFT_59983, PICMEDRAFT_25938, PICMEDRAFT_150499, PICMEDRAFT_17324, PICMEDRAFT_28067, PICMEDRAFT_72391, PICMEDRAFT_71432, PICMEDRAFT_114024, PICMEDRAFT_15417, PICMEDRAFT_15799, PICMEDRAFT_26660, PICMEDRAFT_15888, PICMEDRAFT_31019, PICMEDRAFT_56636, PICMEDRAFT_27168, PICMEDRAFT_15915, PICMEDRAFT_14392, PICMEDRAFT_70106, PICMEDRAFT_75262, PICMEDRAFT_70611, PICMEDRAFT_14603, PICMEDRAFT_14557
Autophagy - other: PICMEDRAFT_26723, PICMEDRAFT_12684, PICMEDRAFT_59983, PICMEDRAFT_25938, PICMEDRAFT_17324, PICMEDRAFT_28067, PICMEDRAFT_71432, PICMEDRAFT_15799, PICMEDRAFT_15888, PICMEDRAFT_56636, PICMEDRAFT_15915, PICMEDRAFT_14392, PICMEDRAFT_70106, PICMEDRAFT_70611, PICMEDRAFT_14557
Atg8 ligase activity, and Autophagy: PICMEDRAFT_26723, PICMEDRAFT_59983, PICMEDRAFT_25938, PICMEDRAFT_15888, PICMEDRAFT_70106
Negative feedback regulation of MAPK pathway, and Cell wall integrity MAPK cascade: PICMEDRAFT_17721, PICMEDRAFT_16853, PICMEDRAFT_16839, PICMEDRAFT_73287, PICMEDRAFT_17183, PICMEDRAFT_15175, PICMEDRAFT_57939, PICMEDRAFT_15104, PICMEDRAFT_32194, PICMEDRAFT_22933, PICMEDRAFT_20389, PICMEDRAFT_70444, PICMEDRAFT_71078
Phosphatidylinositol 3-kinase complex, class III, type I, and Late nucleophagy: PICMEDRAFT_12684, PICMEDRAFT_17324, PICMEDRAFT_28067, PICMEDRAFT_56636, PICMEDRAFT_15915, PICMEDRAFT_70611
Mitogen-activated protein (MAP) kinase, conserved site, and Negative regulation of MAPK cascade: PICMEDRAFT_17721, PICMEDRAFT_16853, PICMEDRAFT_16839, PICMEDRAFT_15175, PICMEDRAFT_70444
Phagophore assembly site membrane, and Glycosyl hydrolase family 76: PICMEDRAFT_13355, PICMEDRAFT_72391, PICMEDRAFT_114024, PICMEDRAFT_75262, PICMEDRAFT_14603
2OG-Fe(II) oxygenase superfamily, and Vesicle transport protein SFT2: PICMEDRAFT_74311, PICMEDRAFT_73999, PICMEDRAFT_68347, PICMEDRAFT_15071, PICMEDRAFT_14653, PICMEDRAFT_14905
Mixed, incl. RTA-like protein, and ECM proteoglycans: PICMEDRAFT_74912, PICMEDRAFT_18550, PICMEDRAFT_74829, PICMEDRAFT_13773, PICMEDRAFT_65507, PICMEDRAFT_74831, PICMEDRAFT_73120, PICMEDRAFT_72591, PICMEDRAFT_148228, PICMEDRAFT_71344, PICMEDRAFT_27188, PICMEDRAFT_15311, PICMEDRAFT_15328, PICMEDRAFT_15472, PICMEDRAFT_15146, PICMEDRAFT_32322, PICMEDRAFT_10969, PICMEDRAFT_72110, PICMEDRAFT_70481, PICMEDRAFT_14070, PICMEDRAFT_95512, PICMEDRAFT_101487, PICMEDRAFT_70982, PICMEDRAFT_70718
Mixed, incl. RTA-like protein, and Ketopantoate reductase, C-terminal domain: PICMEDRAFT_18550, PICMEDRAFT_65507, PICMEDRAFT_71344, PICMEDRAFT_27188, PICMEDRAFT_15328, PICMEDRAFT_32322, PICMEDRAFT_10969, PICMEDRAFT_72110, PICMEDRAFT_70481, PICMEDRAFT_70718
Ketopantoate reductase, C-terminal domain, and Beta-catenin independent WNT signaling: PICMEDRAFT_18550, PICMEDRAFT_65507, PICMEDRAFT_71344, PICMEDRAFT_15328, PICMEDRAFT_70481
ECM proteoglycans, and Microtubule binding: PICMEDRAFT_74829, PICMEDRAFT_13773, PICMEDRAFT_74831, PICMEDRAFT_148228, PICMEDRAFT_15311, PICMEDRAFT_15472, PICMEDRAFT_101487, PICMEDRAFT_70982
Mixed, incl. Retrograde transport at the Trans-Golgi-Network, and Golgi to endosome transport: PICMEDRAFT_74846, PICMEDRAFT_19890, PICMEDRAFT_73670, PICMEDRAFT_60493, PICMEDRAFT_17652, PICMEDRAFT_74644, PICMEDRAFT_17843, PICMEDRAFT_17399, PICMEDRAFT_16867, PICMEDRAFT_22300, PICMEDRAFT_16945, PICMEDRAFT_34726, PICMEDRAFT_35389, PICMEDRAFT_17358, PICMEDRAFT_72312, PICMEDRAFT_73053, PICMEDRAFT_73277, PICMEDRAFT_134594, PICMEDRAFT_17158, PICMEDRAFT_16565, PICMEDRAFT_73434, PICMEDRAFT_11907, PICMEDRAFT_58798, PICMEDRAFT_15305, PICMEDRAFT_72986, PICMEDRAFT_16626, PICMEDRAFT_27983, PICMEDRAFT_15099, PICMEDRAFT_15606, PICMEDRAFT_15181, PICMEDRAFT_15710, PICMEDRAFT_71978, PICMEDRAFT_15878, PICMEDRAFT_32350, PICMEDRAFT_16043, PICMEDRAFT_11167, PICMEDRAFT_13935, PICMEDRAFT_32255, PICMEDRAFT_70094, PICMEDRAFT_70096, PICMEDRAFT_30992, PICMEDRAFT_38384, PICMEDRAFT_11063, PICMEDRAFT_70554, PICMEDRAFT_70646, PICMEDRAFT_70340, PICMEDRAFT_71075, PICMEDRAFT_14577, PICMEDRAFT_14982
Golgi to endosome transport, and Rab regulation of trafficking: PICMEDRAFT_74846, PICMEDRAFT_17652, PICMEDRAFT_17843, PICMEDRAFT_17399, PICMEDRAFT_16867, PICMEDRAFT_22300, PICMEDRAFT_16945, PICMEDRAFT_34726, PICMEDRAFT_35389, PICMEDRAFT_72312, PICMEDRAFT_73277, PICMEDRAFT_134594, PICMEDRAFT_17158, PICMEDRAFT_11907, PICMEDRAFT_58798, PICMEDRAFT_15305, PICMEDRAFT_16626, PICMEDRAFT_27983, PICMEDRAFT_15606, PICMEDRAFT_15710, PICMEDRAFT_32350, PICMEDRAFT_16043, PICMEDRAFT_13935, PICMEDRAFT_32255, PICMEDRAFT_70096, PICMEDRAFT_30992, PICMEDRAFT_11063, PICMEDRAFT_70554, PICMEDRAFT_70646, PICMEDRAFT_70340, PICMEDRAFT_14982
RAB geranylgeranylation, and Rab-GAP-TBC domain: PICMEDRAFT_74846, PICMEDRAFT_17652, PICMEDRAFT_17399, PICMEDRAFT_16867, PICMEDRAFT_16945, PICMEDRAFT_34726, PICMEDRAFT_72312, PICMEDRAFT_73277, PICMEDRAFT_134594, PICMEDRAFT_11907, PICMEDRAFT_58798, PICMEDRAFT_16626, PICMEDRAFT_27983, PICMEDRAFT_15606, PICMEDRAFT_32255, PICMEDRAFT_11063, PICMEDRAFT_14982
RAB geranylgeranylation, and VPS9 domain: PICMEDRAFT_74846, PICMEDRAFT_17652, PICMEDRAFT_17399, PICMEDRAFT_16867, PICMEDRAFT_34726, PICMEDRAFT_72312, PICMEDRAFT_73277, PICMEDRAFT_134594, PICMEDRAFT_11907, PICMEDRAFT_58798, PICMEDRAFT_27983, PICMEDRAFT_32255
Protein localization to endosome: PICMEDRAFT_17652, PICMEDRAFT_72312, PICMEDRAFT_134594, PICMEDRAFT_58798, PICMEDRAFT_27983
Rab-protein geranylgeranyltransferase complex, and GDP dissociation inhibitor: PICMEDRAFT_74846, PICMEDRAFT_17399, PICMEDRAFT_16867, PICMEDRAFT_34726, PICMEDRAFT_73277, PICMEDRAFT_32255
Rab-GAP-TBC domain, and Rab subfamily of small GTPases: PICMEDRAFT_16945, PICMEDRAFT_16626, PICMEDRAFT_15606, PICMEDRAFT_11063, PICMEDRAFT_14982
Mixed, incl. HOPS complex, and Mon1-Ccz1 complex: PICMEDRAFT_17843, PICMEDRAFT_22300, PICMEDRAFT_35389, PICMEDRAFT_17158, PICMEDRAFT_15305, PICMEDRAFT_15710, PICMEDRAFT_32350, PICMEDRAFT_16043, PICMEDRAFT_13935, PICMEDRAFT_70096, PICMEDRAFT_30992, PICMEDRAFT_70554, PICMEDRAFT_70646, PICMEDRAFT_70340
MAPK1 (ERK2) activation, and MAP kinase kinase kinase activity: PICMEDRAFT_73287, PICMEDRAFT_17183, PICMEDRAFT_57939, PICMEDRAFT_32194, PICMEDRAFT_22933, PICMEDRAFT_71078
HOPS complex: PICMEDRAFT_17843, PICMEDRAFT_35389, PICMEDRAFT_17158, PICMEDRAFT_32350, PICMEDRAFT_70096, PICMEDRAFT_70554
Retrograde transport at the Trans-Golgi-Network: PICMEDRAFT_19890, PICMEDRAFT_73670, PICMEDRAFT_60493, PICMEDRAFT_74644, PICMEDRAFT_17358, PICMEDRAFT_73053, PICMEDRAFT_16565, PICMEDRAFT_73434, PICMEDRAFT_72986, PICMEDRAFT_15099, PICMEDRAFT_15181, PICMEDRAFT_71978, PICMEDRAFT_15878, PICMEDRAFT_11167, PICMEDRAFT_70094, PICMEDRAFT_38384, PICMEDRAFT_71075, PICMEDRAFT_14577
Retrograde transport at the Trans-Golgi-Network: PICMEDRAFT_19890, PICMEDRAFT_73670, PICMEDRAFT_60493, PICMEDRAFT_73434, PICMEDRAFT_72986, PICMEDRAFT_15099, PICMEDRAFT_15181, PICMEDRAFT_15878, PICMEDRAFT_70094, PICMEDRAFT_38384, PICMEDRAFT_71075, PICMEDRAFT_14577
Golgi transport complex: PICMEDRAFT_19890, PICMEDRAFT_15099, PICMEDRAFT_15878, PICMEDRAFT_70094, PICMEDRAFT_14577
GARP complex, and Target SNARE coiled-coil homology domain: PICMEDRAFT_73670, PICMEDRAFT_60493, PICMEDRAFT_73434, PICMEDRAFT_72986, PICMEDRAFT_38384, PICMEDRAFT_71075
Exocytosis, and Synaptobrevin: PICMEDRAFT_18287, PICMEDRAFT_74663, PICMEDRAFT_59337, PICMEDRAFT_17031, PICMEDRAFT_74188, PICMEDRAFT_35178, PICMEDRAFT_17765, PICMEDRAFT_16186, PICMEDRAFT_72344, PICMEDRAFT_16464, PICMEDRAFT_72720, PICMEDRAFT_16641, PICMEDRAFT_17353, PICMEDRAFT_16771, PICMEDRAFT_71530, PICMEDRAFT_116256, PICMEDRAFT_16750, PICMEDRAFT_15557, PICMEDRAFT_70265, PICMEDRAFT_70438, PICMEDRAFT_70691, PICMEDRAFT_14856, PICMEDRAFT_9726
Exocyst, and Exocytic vesicle: PICMEDRAFT_18287, PICMEDRAFT_59337, PICMEDRAFT_74188, PICMEDRAFT_17765, PICMEDRAFT_16186, PICMEDRAFT_72344, PICMEDRAFT_16464, PICMEDRAFT_17353, PICMEDRAFT_15557, PICMEDRAFT_70438, PICMEDRAFT_70691
Exocyst: PICMEDRAFT_59337, PICMEDRAFT_74188, PICMEDRAFT_16186, PICMEDRAFT_72344, PICMEDRAFT_17353, PICMEDRAFT_70438
Mixed, incl. Disinhibition of SNARE formation, and Synaptobrevin: PICMEDRAFT_74663, PICMEDRAFT_35178, PICMEDRAFT_72720, PICMEDRAFT_16641, PICMEDRAFT_16771, PICMEDRAFT_71530, PICMEDRAFT_16750, PICMEDRAFT_70265, PICMEDRAFT_14856, PICMEDRAFT_9726
Disinhibition of SNARE formation, and Synaptobrevin: PICMEDRAFT_16641, PICMEDRAFT_16771, PICMEDRAFT_16750, PICMEDRAFT_70265, PICMEDRAFT_9726
ER to Golgi Anterograde Transport, and Sec7 domain: PICMEDRAFT_74731, PICMEDRAFT_18188, PICMEDRAFT_37297, PICMEDRAFT_17694, PICMEDRAFT_74006, PICMEDRAFT_74018, PICMEDRAFT_74068, PICMEDRAFT_36255, PICMEDRAFT_143619, PICMEDRAFT_21486, PICMEDRAFT_34291, PICMEDRAFT_17223, PICMEDRAFT_54123, PICMEDRAFT_17792, PICMEDRAFT_59370, PICMEDRAFT_33153, PICMEDRAFT_16424, PICMEDRAFT_16419, PICMEDRAFT_12437, PICMEDRAFT_72822, PICMEDRAFT_16681, PICMEDRAFT_16228, PICMEDRAFT_16732, PICMEDRAFT_71148, PICMEDRAFT_71227, PICMEDRAFT_31112, PICMEDRAFT_71338, PICMEDRAFT_33237, PICMEDRAFT_27781, PICMEDRAFT_15313, PICMEDRAFT_15317, PICMEDRAFT_71477, PICMEDRAFT_71680, PICMEDRAFT_15660, PICMEDRAFT_71445, PICMEDRAFT_19863, PICMEDRAFT_30629, PICMEDRAFT_11090, PICMEDRAFT_13923, PICMEDRAFT_47464, PICMEDRAFT_70118, PICMEDRAFT_56784, PICMEDRAFT_47648, PICMEDRAFT_14246, PICMEDRAFT_70333, PICMEDRAFT_9257, PICMEDRAFT_14323, PICMEDRAFT_14307, PICMEDRAFT_70163, PICMEDRAFT_30099, PICMEDRAFT_57208, PICMEDRAFT_70650, PICMEDRAFT_14775, PICMEDRAFT_14722, PICMEDRAFT_20144, PICMEDRAFT_14531, PICMEDRAFT_70936
ER to Golgi Anterograde Transport: PICMEDRAFT_74731, PICMEDRAFT_18188, PICMEDRAFT_37297, PICMEDRAFT_17694, PICMEDRAFT_74006, PICMEDRAFT_74018, PICMEDRAFT_74068, PICMEDRAFT_36255, PICMEDRAFT_21486, PICMEDRAFT_34291, PICMEDRAFT_17223, PICMEDRAFT_54123, PICMEDRAFT_17792, PICMEDRAFT_59370, PICMEDRAFT_33153, PICMEDRAFT_16424, PICMEDRAFT_16419, PICMEDRAFT_72822, PICMEDRAFT_16681, PICMEDRAFT_16228, PICMEDRAFT_16732, PICMEDRAFT_71148, PICMEDRAFT_71227, PICMEDRAFT_31112, PICMEDRAFT_71338, PICMEDRAFT_33237, PICMEDRAFT_27781, PICMEDRAFT_15313, PICMEDRAFT_15317, PICMEDRAFT_71477, PICMEDRAFT_71680, PICMEDRAFT_15660, PICMEDRAFT_19863, PICMEDRAFT_30629, PICMEDRAFT_11090, PICMEDRAFT_13923, PICMEDRAFT_47464, PICMEDRAFT_56784, PICMEDRAFT_47648, PICMEDRAFT_14246, PICMEDRAFT_70333, PICMEDRAFT_9257, PICMEDRAFT_14323, PICMEDRAFT_14307, PICMEDRAFT_70163, PICMEDRAFT_30099, PICMEDRAFT_57208, PICMEDRAFT_70650, PICMEDRAFT_20144, PICMEDRAFT_14531, PICMEDRAFT_70936
COPI-dependent Golgi-to-ER retrograde traffic, and SNAP receptor activity: PICMEDRAFT_74731, PICMEDRAFT_18188, PICMEDRAFT_17694, PICMEDRAFT_74006, PICMEDRAFT_74018, PICMEDRAFT_74068, PICMEDRAFT_36255, PICMEDRAFT_21486, PICMEDRAFT_34291, PICMEDRAFT_17223, PICMEDRAFT_54123, PICMEDRAFT_59370, PICMEDRAFT_33153, PICMEDRAFT_16424, PICMEDRAFT_72822, PICMEDRAFT_16681, PICMEDRAFT_16228, PICMEDRAFT_16732, PICMEDRAFT_71148, PICMEDRAFT_31112, PICMEDRAFT_33237, PICMEDRAFT_15317, PICMEDRAFT_71477, PICMEDRAFT_47464, PICMEDRAFT_56784, PICMEDRAFT_47648, PICMEDRAFT_70333, PICMEDRAFT_9257, PICMEDRAFT_14307, PICMEDRAFT_70163, PICMEDRAFT_30099, PICMEDRAFT_57208, PICMEDRAFT_20144, PICMEDRAFT_14531, PICMEDRAFT_70936
SNARE complex, and Vesicle fusion with Golgi apparatus: PICMEDRAFT_18188, PICMEDRAFT_17694, PICMEDRAFT_74006, PICMEDRAFT_74018, PICMEDRAFT_36255, PICMEDRAFT_21486, PICMEDRAFT_59370, PICMEDRAFT_33153, PICMEDRAFT_16424, PICMEDRAFT_16732, PICMEDRAFT_15317, PICMEDRAFT_71477, PICMEDRAFT_47464, PICMEDRAFT_56784, PICMEDRAFT_9257, PICMEDRAFT_14307, PICMEDRAFT_70163, PICMEDRAFT_30099, PICMEDRAFT_20144
Vesicle fusion with Golgi apparatus, and Snare region anchored in the vesicle membrane C-terminus: PICMEDRAFT_18188, PICMEDRAFT_17694, PICMEDRAFT_74018, PICMEDRAFT_21486, PICMEDRAFT_59370, PICMEDRAFT_33153, PICMEDRAFT_15317, PICMEDRAFT_47464, PICMEDRAFT_56784, PICMEDRAFT_9257, PICMEDRAFT_30099, PICMEDRAFT_20144
